IVL: predicted functional interactions
Reactome functional interaction network. Organism: Homo sapiens.

IVL has a predicted functional interaction (classifier score) with KRT1 (0.90), SFN (0.89).